# Fatty acid biosynthesis - Alcanivorax borkumensis
KEGG pathway abo00061
Organism: Alcanivorax borkumensis (Prokaryotes > Bacteria > other Gammaproteobacteria > Alcanivorax)
Projected from a reference pathway through KEGG orthologs, so not all of it need apply to this organism.
Class: Metabolism > Lipid metabolism

Fatty acid biosynthesis, elongation (module M00083, complete in this genome)
1) Acetyl-[acyl-carrier protein] + Malonyl-[acyl-carrier protein] => Acetoacetyl-[acp]. Acetyl-[acyl-carrier protein] + Malonyl-[acyl-carrier protein] <=> Acetoacetyl-[acp] + CO2 + Acyl-carrier protein (R04355, EC 2.3.1.179, 2.3.1.41). Catalysed by 3-oxoacyl-[acyl-carrier-protein] synthase I: fabB (ABO_0834); 3-oxoacyl-[acyl-carrier-protein] synthase II: fabF (ABO_1071).
2) Acetoacetyl-[acp] <=> (3R)-3-Hydroxybutanoyl-[acyl-carrier protein]. (3R)-3-Hydroxybutanoyl-[acyl-carrier protein] + NADP+ <=> Acetoacetyl-[acp] + NADPH + H+ (R04533, EC 1.1.1.100). Catalysed by 3-oxoacyl-[acyl-carrier protein] reductase: ABO_0632, fabG (ABO_1069), fabG (ABO_1713).
3) (3R)-3-Hydroxybutanoyl-[acyl-carrier protein] <=> But-2-enoyl-[acyl-carrier protein]. (3R)-3-Hydroxybutanoyl-[acyl-carrier protein] <=> But-2-enoyl-[acyl-carrier protein] + H2O (R04428, EC 4.2.1.59). Catalysed by 3-hydroxyacyl-[acyl-carrier protein] dehydratase / trans-2-decenoyl-[acyl-carrier protein] isomerase: fabA (ABO_0835); 3-hydroxyacyl-[acyl-carrier-protein] dehydratase: fabZ (ABO_1154).
4) But-2-enoyl-[acyl-carrier protein] <=> Butyryl-[acp]. Butyryl-[acp] + NAD+ <=> But-2-enoyl-[acyl-carrier protein] + NADH + H+ (R04429, EC 1.3.1.9). Catalysed by enoyl-[acyl-carrier protein] reductase I: fabI (ABO_1215). Alternatively: Butyryl-[acp] + NADP+ <=> But-2-enoyl-[acyl-carrier protein] + NADPH + H+ (R04430, EC 1.3.1.10). Catalysed by enoyl-[acyl-carrier protein] reductase I: fabI.
5) Butyryl-[acp] + Malonyl-[acyl-carrier protein] => 3-Oxohexanoyl-[acp]. Butyryl-[acp] + Malonyl-[acyl-carrier protein] <=> 3-Oxohexanoyl-[acp] + CO2 + Acyl-carrier protein (R04952, EC 2.3.1.179, 2.3.1.41). Catalysed by 3-oxoacyl-[acyl-carrier-protein] synthase I: fabB; 3-oxoacyl-[acyl-carrier-protein] synthase II: fabF.
6) 3-Oxohexanoyl-[acp] <=> (3R)-3-Hydroxyhexanoyl-[acyl-carrier protein]. (3R)-3-Hydroxyhexanoyl-[acyl-carrier protein] + NADP+ <=> 3-Oxohexanoyl-[acp] + NADPH + H+ (R04953, EC 1.1.1.100). Catalysed by 3-oxoacyl-[acyl-carrier protein] reductase: ABO_0632, fabG.
7) (3R)-3-Hydroxyhexanoyl-[acyl-carrier protein] <=> trans-Hex-2-enoyl-[acp]. (3R)-3-Hydroxyhexanoyl-[acyl-carrier protein] <=> trans-Hex-2-enoyl-[acp] + H2O (R04954, EC 4.2.1.59). Catalysed by 3-hydroxyacyl-[acyl-carrier protein] dehydratase / trans-2-decenoyl-[acyl-carrier protein] isomerase: fabA; 3-hydroxyacyl-[acyl-carrier-protein] dehydratase: fabZ.
8) trans-Hex-2-enoyl-[acp] <=> Hexanoyl-[acp]. Hexanoyl-[acp] + NAD+ <=> trans-Hex-2-enoyl-[acp] + NADH + H+ (R04955, EC 1.3.1.9). Catalysed by enoyl-[acyl-carrier protein] reductase I: fabI. Alternatively: Hexanoyl-[acp] + NADP+ <=> trans-Hex-2-enoyl-[acp] + NADPH + H+ (R04956, EC 1.3.1.10). Catalysed by enoyl-[acyl-carrier protein] reductase I: fabI.
9) Hexanoyl-[acp] + Malonyl-[acyl-carrier protein] => 3-Oxooctanoyl-[acp]. Hexanoyl-[acp] + Malonyl-[acyl-carrier protein] <=> 3-Oxooctanoyl-[acp] + CO2 + Acyl-carrier protein (R04957, EC 2.3.1.179, 2.3.1.41). Catalysed by 3-oxoacyl-[acyl-carrier-protein] synthase I: fabB; 3-oxoacyl-[acyl-carrier-protein] synthase II: fabF.
10) 3-Oxooctanoyl-[acp] <=> (3R)-3-Hydroxyoctanoyl-[acyl-carrier protein]. (3R)-3-Hydroxyoctanoyl-[acyl-carrier protein] + NADP+ <=> 3-Oxooctanoyl-[acp] + NADPH + H+ (R04536, EC 1.1.1.100). Catalysed by 3-oxoacyl-[acyl-carrier protein] reductase: ABO_0632, fabG.
11) (3R)-3-Hydroxyoctanoyl-[acyl-carrier protein] <=> trans-Oct-2-enoyl-[acp]. (3R)-3-Hydroxyoctanoyl-[acyl-carrier protein] <=> trans-Oct-2-enoyl-[acp] + H2O (R04537, EC 4.2.1.59). Catalysed by 3-hydroxyacyl-[acyl-carrier protein] dehydratase / trans-2-decenoyl-[acyl-carrier protein] isomerase: fabA; 3-hydroxyacyl-[acyl-carrier-protein] dehydratase: fabZ.
12) trans-Oct-2-enoyl-[acp] <=> Octanoyl-[acp]. Octanoyl-[acp] + NAD+ <=> trans-Oct-2-enoyl-[acp] + NADH + H+ (R04958, EC 1.3.1.9). Catalysed by enoyl-[acyl-carrier protein] reductase I: fabI. Alternatively: Octanoyl-[acp] + NADP+ <=> trans-Oct-2-enoyl-[acp] + NADPH + H+ (R04959, EC 1.3.1.10). Catalysed by enoyl-[acyl-carrier protein] reductase I: fabI.
13) Octanoyl-[acp] + Malonyl-[acyl-carrier protein] => 3-Oxodecanoyl-[acp]. Octanoyl-[acp] + Malonyl-[acyl-carrier protein] <=> 3-Oxodecanoyl-[acp] + CO2 + Acyl-carrier protein (R04960, EC 2.3.1.179, 2.3.1.41). Catalysed by 3-oxoacyl-[acyl-carrier-protein] synthase I: fabB; 3-oxoacyl-[acyl-carrier-protein] synthase II: fabF.
14) 3-Oxodecanoyl-[acp] <=> (3R)-3-Hydroxydecanoyl-[acyl-carrier protein]. (3R)-3-Hydroxydecanoyl-[acyl-carrier protein] + NADP+ <=> 3-Oxodecanoyl-[acp] + NADPH (R04534, EC 1.1.1.100). Catalysed by 3-oxoacyl-[acyl-carrier protein] reductase: ABO_0632, fabG.
15) (3R)-3-Hydroxydecanoyl-[acyl-carrier protein] <=> trans-Dec-2-enoyl-[acp]. (3R)-3-Hydroxydecanoyl-[acyl-carrier protein] <=> trans-Dec-2-enoyl-[acp] + H2O (R04535, EC 4.2.1.59). Catalysed by 3-hydroxyacyl-[acyl-carrier protein] dehydratase / trans-2-decenoyl-[acyl-carrier protein] isomerase: fabA; 3-hydroxyacyl-[acyl-carrier-protein] dehydratase: fabZ.
16) trans-Dec-2-enoyl-[acp] <=> Decanoyl-[acp]. Decanoyl-[acp] + NAD+ <=> trans-Dec-2-enoyl-[acp] + NADH + H+ (R04961, EC 1.3.1.9). Catalysed by enoyl-[acyl-carrier protein] reductase I: fabI. Alternatively: Decanoyl-[acp] + NADP+ <=> trans-Dec-2-enoyl-[acp] + NADPH + H+ (R04962, EC 1.3.1.10). Catalysed by enoyl-[acyl-carrier protein] reductase I: fabI.
17) Decanoyl-[acp] + Malonyl-[acyl-carrier protein] => 3-Oxododecanoyl-[acp]. Decanoyl-[acp] + Malonyl-[acyl-carrier protein] <=> 3-Oxododecanoyl-[acp] + CO2 + Acyl-carrier protein (R04963, EC 2.3.1.179, 2.3.1.41). Catalysed by 3-oxoacyl-[acyl-carrier-protein] synthase I: fabB; 3-oxoacyl-[acyl-carrier-protein] synthase II: fabF.
18) 3-Oxododecanoyl-[acp] <=> (3R)-3-Hydroxydodecanoyl-[acyl-carrier protein]. (3R)-3-Hydroxydodecanoyl-[acyl-carrier protein] + NADP+ <=> 3-Oxododecanoyl-[acp] + NADPH + H+ (R04964, EC 1.1.1.100). Catalysed by 3-oxoacyl-[acyl-carrier protein] reductase: ABO_0632, fabG.
19) (3R)-3-Hydroxydodecanoyl-[acyl-carrier protein] <=> trans-Dodec-2-enoyl-[acp]. (3R)-3-Hydroxydodecanoyl-[acyl-carrier protein] <=> trans-Dodec-2-enoyl-[acp] + H2O (R04965, EC 4.2.1.59). Catalysed by 3-hydroxyacyl-[acyl-carrier protein] dehydratase / trans-2-decenoyl-[acyl-carrier protein] isomerase: fabA; 3-hydroxyacyl-[acyl-carrier-protein] dehydratase: fabZ.
20) trans-Dodec-2-enoyl-[acp] <=> Dodecanoyl-[acyl-carrier protein]. Dodecanoyl-[acyl-carrier protein] + NAD+ <=> trans-Dodec-2-enoyl-[acp] + NADH + H+ (R04724, EC 1.3.1.9). Catalysed by enoyl-[acyl-carrier protein] reductase I: fabI. Alternatively: Dodecanoyl-[acyl-carrier protein] + NADP+ <=> trans-Dodec-2-enoyl-[acp] + NADPH + H+ (R04725, EC 1.3.1.10). Catalysed by enoyl-[acyl-carrier protein] reductase I: fabI.
21) Dodecanoyl-[acyl-carrier protein] + Malonyl-[acyl-carrier protein] => 3-Oxotetradecanoyl-[acp]. Dodecanoyl-[acyl-carrier protein] + Malonyl-[acyl-carrier protein] <=> 3-Oxotetradecanoyl-[acp] + CO2 + Acyl-carrier protein (R04726, EC 2.3.1.179, 2.3.1.41). Catalysed by 3-oxoacyl-[acyl-carrier-protein] synthase I: fabB; 3-oxoacyl-[acyl-carrier-protein] synthase II: fabF.
22) 3-Oxotetradecanoyl-[acp] <=> (3R)-3-Hydroxytetradecanoyl-[acyl-carrier protein]. (3R)-3-Hydroxytetradecanoyl-[acyl-carrier protein] + NADP+ <=> 3-Oxotetradecanoyl-[acp] + NADPH + H+ (R04566, EC 1.1.1.100). Catalysed by 3-oxoacyl-[acyl-carrier protein] reductase: ABO_0632, fabG.
23) (3R)-3-Hydroxytetradecanoyl-[acyl-carrier protein] <=> trans-Tetradec-2-enoyl-[acp]. (3R)-3-Hydroxytetradecanoyl-[acyl-carrier protein] <=> trans-Tetradec-2-enoyl-[acp] + H2O (R04568, EC 4.2.1.59). Catalysed by 3-hydroxyacyl-[acyl-carrier protein] dehydratase / trans-2-decenoyl-[acyl-carrier protein] isomerase: fabA; 3-hydroxyacyl-[acyl-carrier-protein] dehydratase: fabZ.
24) trans-Tetradec-2-enoyl-[acp] <=> Tetradecanoyl-[acp]. Tetradecanoyl-[acp] + NAD+ <=> trans-Tetradec-2-enoyl-[acp] + NADH + H+ (R04966, EC 1.3.1.9). Catalysed by enoyl-[acyl-carrier protein] reductase I: fabI. Alternatively: Tetradecanoyl-[acp] + NADP+ <=> trans-Tetradec-2-enoyl-[acp] + NADPH + H+ (R04967, EC 1.3.1.10). Catalysed by enoyl-[acyl-carrier protein] reductase I: fabI.
25) Tetradecanoyl-[acp] + Malonyl-[acyl-carrier protein] => 3-Oxohexadecanoyl-[acp]. Tetradecanoyl-[acp] + Malonyl-[acyl-carrier protein] <=> 3-Oxohexadecanoyl-[acp] + CO2 + Acyl-carrier protein (R04968, EC 2.3.1.179, 2.3.1.41). Catalysed by 3-oxoacyl-[acyl-carrier-protein] synthase I: fabB; 3-oxoacyl-[acyl-carrier-protein] synthase II: fabF.
26) 3-Oxohexadecanoyl-[acp] <=> (3R)-3-Hydroxypalmitoyl-[acyl-carrier protein]. (3R)-3-Hydroxypalmitoyl-[acyl-carrier protein] + NADP+ <=> 3-Oxohexadecanoyl-[acp] + NADPH + H+ (R04543, EC 1.1.1.100). Catalysed by 3-oxoacyl-[acyl-carrier protein] reductase: ABO_0632, fabG.
27) (3R)-3-Hydroxypalmitoyl-[acyl-carrier protein] <=> trans-Hexadec-2-enoyl-[acp]. (3R)-3-Hydroxypalmitoyl-[acyl-carrier protein] <=> trans-Hexadec-2-enoyl-[acp] + H2O (R04544, EC 4.2.1.59). Catalysed by 3-hydroxyacyl-[acyl-carrier protein] dehydratase / trans-2-decenoyl-[acyl-carrier protein] isomerase: fabA; 3-hydroxyacyl-[acyl-carrier-protein] dehydratase: fabZ.
28) trans-Hexadec-2-enoyl-[acp] <=> Hexadecanoyl-[acp]. Hexadecanoyl-[acp] + NAD+ <=> trans-Hexadec-2-enoyl-[acp] + NADH + H+ (R04969, EC 1.3.1.9). Catalysed by enoyl-[acyl-carrier protein] reductase I: fabI. Alternatively: Hexadecanoyl-[acp] + NADP+ <=> trans-Hexadec-2-enoyl-[acp] + NADPH + H+ (R04970, EC 1.3.1.10). Catalysed by enoyl-[acyl-carrier protein] reductase I: fabI.

Fatty acid biosynthesis, initiation (module M00082, complete in this genome)
1) Acetyl-CoA <=> Malonyl-CoA. ATP + Acetyl-CoA + HCO3- <=> ADP + Orthophosphate + Malonyl-CoA (R00742, EC 6.4.1.2). Catalysed by acetyl-CoA carboxylase, biotin carboxylase subunit: accC (ABO_2010); acetyl-CoA carboxylase carboxyl transferase subunit alpha: accA (ABO_1159); acetyl-CoA carboxylase carboxyl transferase subunit beta: accD (ABO_1459); acetyl-CoA carboxylase biotin carboxyl carrier protein: accB (ABO_2009).
2) Malonyl-CoA => Malonyl-[acyl-carrier protein]. Malonyl-CoA + Acyl-carrier protein <=> CoA + Malonyl-[acyl-carrier protein] (R01626, EC 2.3.1.39). Catalysed by [acyl-carrier-protein] S-malonyltransferase: fabD (ABO_1068).
3) From the substrate of step 1: Acetyl-CoA => Acetyl-[acyl-carrier protein]. Reaction R01624. No gene is listed for this step.
4) Acetyl-[acyl-carrier protein] + Malonyl-[acyl-carrier protein] => Acetoacetyl-[acp]. Reaction R04355 (fabB, fabF), as in step 1 of module M00083.
  Alternative to steps 3-4: Acetyl-CoA + Malonyl-[acyl-carrier protein] => Acetoacetyl-[acp]. Acetyl-CoA + Malonyl-[acyl-carrier protein] <=> Acetoacetyl-[acp] + CoA + CO2 (R10707, EC 2.3.1.180). Catalysed by acetoacetyl-[acyl-carrier protein] synthase: fabB (ABO_0647).

Further reactions
  Hexadecanoic acid => Palmitoyl-CoA. ATP + Hexadecanoic acid + CoA <=> AMP + Palmitoyl-CoA + Diphosphate (R01280, EC 6.2.1.3). Catalysed by long-chain-fatty-acid---CoA ligase: fadD (ABO_0367).
  Acyl-[acyl-carrier protein] + Malonyl-[acyl-carrier protein] => 3-Oxoacyl-[acyl-carrier protein]. Acyl-[acyl-carrier protein] + Malonyl-[acyl-carrier protein] <=> 3-Oxoacyl-[acyl-carrier protein] + CO2 + Acyl-carrier protein (R02768, EC 2.3.1.179, 2.3.1.41). Catalysed by 3-oxoacyl-[acyl-carrier-protein] synthase I: fabB; 3-oxoacyl-[acyl-carrier-protein] synthase II: fabF.
  3-Oxoacyl-[acyl-carrier protein] <=> (3R)-3-Hydroxyacyl-[acyl-carrier protein]. (3R)-3-Hydroxyacyl-[acyl-carrier protein] + NADP+ <=> 3-Oxoacyl-[acyl-carrier protein] + NADPH + H+ (R02767, EC 1.1.1.100). Catalysed by 3-oxoacyl-[acyl-carrier protein] reductase: ABO_0632, fabG.
  (3R)-3-Hydroxyacyl-[acyl-carrier protein] <=> trans-2,3-Dehydroacyl-[acyl-carrier protein]. (3R)-3-Hydroxyacyl-[acyl-carrier protein] <=> trans-2,3-Dehydroacyl-[acyl-carrier protein] + H2O (R10208, EC 4.2.1.59). Catalysed by 3-hydroxyacyl-[acyl-carrier protein] dehydratase / trans-2-decenoyl-[acyl-carrier protein] isomerase: fabA; 3-hydroxyacyl-[acyl-carrier-protein] dehydratase: fabZ.
  trans-2,3-Dehydroacyl-[acyl-carrier protein] <=> Acyl-[acyl-carrier protein]. Acyl-[acyl-carrier protein] + NAD+ <=> trans-2,3-Dehydroacyl-[acyl-carrier protein] + NADH + H+ (R01403, EC 1.3.1.9). Catalysed by enoyl-[acyl-carrier protein] reductase I: fabI.
  trans-2,3-Dehydroacyl-[acyl-carrier protein] <=> Acyl-[acyl-carrier protein]. Acyl-[acyl-carrier protein] + NADP+ <=> trans-2,3-Dehydroacyl-[acyl-carrier protein] + NADPH + H+ (R01404, EC 1.3.1.10). Catalysed by enoyl-[acyl-carrier protein] reductase I: fabI.
  Hexadecanoyl-[acp] + Malonyl-[acyl-carrier protein] => 3-Oxostearoyl-[acp]. Hexadecanoyl-[acp] + Malonyl-[acyl-carrier protein] <=> 3-Oxostearoyl-[acp] + Acyl-carrier protein + CO2 (R07762, EC 2.3.1.179, 2.3.1.41). Catalysed by 3-oxoacyl-[acyl-carrier-protein] synthase I: fabB; 3-oxoacyl-[acyl-carrier-protein] synthase II: fabF.
  3-Oxostearoyl-[acp] <=> (3R)-3-Hydroxyoctadecanoyl-[acyl-carrier protein]. 3-Oxostearoyl-[acp] + NADPH + H+ <=> (3R)-3-Hydroxyoctadecanoyl-[acyl-carrier protein] + NADP+ (R07763, EC 1.1.1.100). Catalysed by 3-oxoacyl-[acyl-carrier protein] reductase: ABO_0632, fabG.
  (3R)-3-Hydroxyoctadecanoyl-[acyl-carrier protein] <=> (2E)-Octadecenoyl-[acp]. (3R)-3-Hydroxyoctadecanoyl-[acyl-carrier protein] <=> (2E)-Octadecenoyl-[acp] + H2O (R07764, EC 2.3.1.-, 4.2.1.-). Catalysed by 3-hydroxyacyl-[acyl-carrier-protein] dehydratase: fabZ.
  (2E)-Octadecenoyl-[acp] <=> Octadecanoyl-[acyl-carrier protein]. (2E)-Octadecenoyl-[acp] + NADH + H+ <=> Octadecanoyl-[acyl-carrier protein] + NAD+ (R07765, EC 1.3.1.9). Catalysed by enoyl-[acyl-carrier protein] reductase I: fabI.
  trans-Dec-2-enoyl-[acp] <=> cis-Dec-3-enoyl-[acp] (R07639, EC 5.3.3.14). Catalysed by 3-hydroxyacyl-[acyl-carrier protein] dehydratase / trans-2-decenoyl-[acyl-carrier protein] isomerase: fabA.
  Long-chain fatty acid => Long-chain acyl-CoA. ATP + Long-chain fatty acid + CoA <=> AMP + Diphosphate + Long-chain acyl-CoA (R00390, EC 6.2.1.3). Catalysed by long-chain-fatty-acid---CoA ligase: fadD.

Other genes on the map
  acpP (ABO_1070): acyl carrier protein [K02078]

Compounds on the reference map, across all species
Acetyl-CoA; Malonyl-CoA; Palmitoyl-CoA; Acyl-[acyl-carrier protein]; Acyl-carrier protein; Hexadecanoic acid; Malonate; Long-chain fatty acid; 3-Oxoacyl-[acyl-carrier protein]; trans-2,3-Dehydroacyl-[acyl-carrier protein]; (9Z)-Octadecenoic acid; Oleoyl-[acyl-carrier protein]; Malonyl-[acyl-carrier protein]; (3R)-3-Hydroxyacyl-[acyl-carrier protein]; Octadecanoic acid; Decanoic acid; Dodecanoic acid; Long-chain acyl-CoA; Acetyl-[acyl-carrier protein]; Octadecanoyl-[acyl-carrier protein]; cis-Dec-3-enoyl-[acp]; But-2-enoyl-[acyl-carrier protein]; (3R)-3-Hydroxybutanoyl-[acyl-carrier protein]; (3R)-3-Hydroxydecanoyl-[acyl-carrier protein]; (3R)-3-Hydroxyoctanoyl-[acyl-carrier protein]; (3R)-3-Hydroxypalmitoyl-[acyl-carrier protein]; (3R)-3-Hydroxytetradecanoyl-[acyl-carrier protein]; Dodecanoyl-[acyl-carrier protein]; Acetoacetyl-[acp]; Butyryl-[acp]; 3-Oxohexanoyl-[acp]; (3R)-3-Hydroxyhexanoyl-[acyl-carrier protein]; trans-Hex-2-enoyl-[acp]; Hexanoyl-[acp]; 3-Oxooctanoyl-[acp]; trans-Oct-2-enoyl-[acp]; Octanoyl-[acp]; 3-Oxodecanoyl-[acp]; trans-Dec-2-enoyl-[acp]; Decanoyl-[acp]; 3-Oxododecanoyl-[acp]; (3R)-3-Hydroxydodecanoyl-[acyl-carrier protein]; trans-Dodec-2-enoyl-[acp]; 3-Oxotetradecanoyl-[acp]; trans-Tetradec-2-enoyl-[acp]; Tetradecanoyl-[acp]; 3-Oxohexadecanoyl-[acp]; trans-Hexadec-2-enoyl-[acp]; Hexadecanoyl-[acp]; Octanoic acid; Tetradecanoic acid; (9Z)-Hexadecenoic acid; 3-Oxostearoyl-[acp]; (3R)-3-Hydroxyoctadecanoyl-[acyl-carrier protein]; (2E)-Octadecenoyl-[acp]; Hexadecenoyl-[acyl-carrier protein]; Long-chain acyl-[acyl-carrier protein]; n-7 Unsaturated acyl-[acyl-carrier protein]

Modules complete in this genome
  beta-Oxidation, acyl-CoA synthesis (M00086)
  Fatty acid biosynthesis, initiation (M00082)
  Fatty acid biosynthesis, elongation (M00083)

Related pathways
  Citrate cycle (TCA cycle); Fatty acid degradation; beta-Alanine metabolism; Glycerolipid metabolism; Glycerophospholipid metabolism; Pyruvate metabolism; Lipoic acid metabolism
